Lipid IV(A) biosynthesis in Nyssa sinensis

Class: Glycolipid biosynthesis. Proteins placed by automatic annotation (unreviewed entries).

Sub-pathway: lipid IV(A) from (3R)-3-hydroxytetradecanoyl-[acyl-carrier-protein] and UDP-N-acetyl-alpha-D-glucosamine
Step 2 of 6: UDP-3-O-acyl-N-acetylglucosamine deacetylase (EC 3.5.1.108). Genes: F0562_033514 (A0A5J5AFL9)
  a UDP-3-O-[(3R)-3-hydroxyacyl]-N-acetyl-alpha-D-glucosamine + H2O = a UDP-3-O-[(3R)-3-hydroxyacyl]-alpha-D-glucosamine + acetate [RHEA:67816]

Not placed at a step:
Other members. Genes: F0562_008781 (A0A5J5A902)
